# Ralstonia solanacearum 10319

Carbohydrate-active enzymes of this genome, by CAZy family (locus or protein name [GenBank protein]).
Taxonomy ID: 305
Lineage: cellular organisms; Bacteria; Pseudomonadati; Pseudomonadota; Betaproteobacteria; Burkholderiales; Burkholderiaceae; Ralstonia; species complex; Ralstonia solanacearum
Glycoside Hydrolases (GH) in 46 proteins; GlycosylTransferases (GT) in 36 proteins; Polysaccharide Lyases (PL) in 2 proteins; Carbohydrate Esterases (CE) in 6 proteins; Carbohydrate-Binding Modules (CBM) in 12 proteins

GH3
  CIG66_11310 [AST86983.1]
GH5
  CIG66_20720 [AST88834.1]
GH6+CBM2
  CIG66_18390 [AST88439.1]
GH13
  CIG66_20330 (TreY) [AST88771.1]
  CIG66_20305 (TreS) [AST88766.1]
GH15
  CIG66_09185 [AST86617.1]
GH18+CBM5
  CIG66_20130 [AST88736.1]
GH23
  CIG66_03085 [AST88050.1]
  CIG66_17100 [AST88009.1]
  CIG66_07000 [AST88089.1]
  CIG66_05300 [AST88072.1]
  CIG66_16440 [AST88217.1]
  CIG66_11770 [AST87068.1]
  CIG66_13200 [AST87312.1]
GH23+CBM50
  CIG66_07440 [AST86306.1]
GH24
  CIG66_12215 [AST87147.1]
  CIG66_06980 [AST86220.1]
  CIG66_01160 [AST88022.1]
GH28
  CIG66_25105 [AST89772.1]
  CIG66_24865 [AST89558.1]
  CIG66_08420 [AST86481.1]
GH31
  CIG66_11215 [AST86969.1]
GH32
  CIG66_22900 [AST89218.1]
GH37
  CIG66_20120 [AST88734.1]
GH73
  CIG66_19765 [AST88671.1]
GH77
  CIG66_20325 (MalQ) [AST88770.1]
GH102
  CIG66_02755 [AST85445.1]
GH103
  CIG66_23115 [AST89256.1]
  CIG66_11990 (MltB) [AST87108.1]
GH135
  CIG66_21135 [AST88903.1]
GH166+CE21
  CIG66_05380 [AST85924.1]
  CIG66_01375 [AST85207.1]
GH186
  CIG66_01770 [AST85275.1]
  CIG66_02590 (MdoG) [AST85416.1]
  CIG66_20195 [AST88746.1]
GH191
  CIG66_05535 [AST85955.1]
GHnc
  CIG66_22975 [AST89229.1]
  CIG66_02645 [AST85426.1]
  CIG66_24905 [AST89566.1]
  CIG66_08565 [AST86508.1]
GHnc+GH13
  CIG66_20300 [AST88765.1]
GT2
  CIG66_05735 [AST85992.1]
  CIG66_19575 [AST88637.1]
  CIG66_09955 [AST86751.1]
  CIG66_13325 [AST87332.1]
  CIG66_20065 (PgaC) [AST88725.1]
  CIG66_05740 [AST85993.1]
  CIG66_13315 [AST87331.1]
  CIG66_05745 [AST85994.1]
  CIG66_19685 [AST89681.1]
  CIG66_14510 [AST87543.1]
  CIG66_02585 [AST85415.1]
GT4
  CIG66_05405 [AST85929.1]
  CIG66_17545 [AST88290.1]
  CIG66_06320 [AST88083.1]
  CIG66_23740 [AST89753.1]
  CIG66_17565 [AST88294.1]
GT5
  CIG66_20295 [AST88764.1]
GT9
  CIG66_23735 (WaaC) [AST89362.1]
  CIG66_13295 (WaaC) [AST87327.1]
  CIG66_13825 (WaaF) [AST87422.1]
GT19
  CIG66_09470 [AST86665.1]
GT20
  CIG66_18035 (OtsA) [AST88377.1]
  CIG66_24335 (OtsA) [AST89464.1]
GT28
  CIG66_02935 (MurG) [AST85475.1]
GT30
  CIG66_13290 [AST87326.1]
GT32
  CIG66_19570 [AST88636.1]
GT51
  CIG66_02220 [AST85350.1]
  CIG66_03285 (MtgA) [AST85538.1]
GT83
  CIG66_09940 [AST86748.1]
  CIG66_23345 [AST89742.1]
GT104
  CIG66_11300 [AST86982.1]
GT119
  CIG66_02930 (FtsW) [AST85474.1]
  CIG66_16570 [AST87909.1]
GT121
  CIG66_05730 [AST85991.1]
  CIG66_13855 [AST87427.1]
GT122
  CIG66_13320 [AST88173.1]
PL3
  CIG66_03290 [AST85539.1]
PLnc
  CIG66_17550 [AST88291.1]
CE4
  CIG66_06145 [AST86065.1]
CE4+GH153
  CIG66_20070 (PgaB) [AST88726.1]
CE8
  CIG66_20800 [AST88846.1]
CE11
  CIG66_02970 [AST85482.1]
CBM32
  CIG66_20110 [AST88733.1]
CBM48+GH13
  CIG66_20315 (GlgX) [AST88768.1]
  CIG66_20310 [AST88767.1]
  CIG66_20320 (TreZ) [AST88769.1]
CBM50
  CIG66_10540 [AST86854.1]
  CIG66_11260 [AST86977.1]
  CIG66_16540 [AST87903.1]
  CIG66_06020 [AST86044.1]
CBM63
  CIG66_12660 [AST87215.1]